Erythritol degradation in Affinirhizobium straminoryzae

Class: Carbohydrate metabolism. Proteins placed by automatic annotation (unreviewed entries).

Member: L-erythrulose-1-phosphate isomerase (EC 5.3.1.33). Genes: tpiA (FNA46_03395, A0A549TGL7)
  L-erythrulose 1-phosphate = D-erythrulose 4-phosphate [RHEA:49588]
